1,4-dihydroxy-2-naphthoate biosynthesis in Staphylococcus aureus

Class: Quinol/quinone metabolism. Proteins placed by automatic annotation (unreviewed entries).

Sub-pathway: 1,4-dihydroxy-2-naphthoate from chorismate
Step 4 of 7: o-succinylbenzoate synthase (EC 4.2.1.113). Genes: menc (ACR79_14375, Q53635)
  (1R,6R)-6-hydroxy-2-succinyl-cyclohexa-2,4-diene-1-carboxylate = 2-succinylbenzoate + H2O [RHEA:10196]
